# Cytoskeleton organisation > microtubular network > microtubule Tubulin heterodimer formation > gamma-Tubulin Ring Complex (gamma-TuRC) > component GCP6

Organism: Avicennia marina
Source: MapMan bin assignment (PLAZA 5.0)

Genes assigned to this bin (1):
- MSTRG.21311

Identifier: 20.1.2.1.6
Parent bin: Cytoskeleton organisation > microtubular network > microtubule Tubulin heterodimer formation > gamma-Tubulin Ring Complex (gamma-TuRC)
